Organism: Anthoceros agrestis
Source: MapMan bin assignment (PLAZA 5.0)

Genes assigned to this bin (1):
- AagrBONN_evm.TU.Sc2ySwM_228.1440

MapMan bin: Protein modification > phosphorylation > CMGC protein kinase superfamily > CDK protein kinase families > protein kinase (CDKA)
Identifier: 18.4.3.1.1
Parent bin: Protein modification > phosphorylation > CMGC protein kinase superfamily > CDK protein kinase families
